KBase model GCF_000215995.1: Cell Envelope Biosynthesis
Organism: Pyrococcus yayanosii CH1
4 reactions.
The model file names no subsystems; reactions are grouped by the subsystem or pathway that their identifiers have in BiGG, VMH, KEGG or MetaCyc, so a group may be only a fragment of its pathway.

reaction | equation | compartment | EC | gene rule | PMID
rxn08442_c0: fatty-acid-CoA thioesterase (tetradecenoate) | H2O + Tetradecenoyl-CoA → CoA + 2 H+ + tetradecenoate | cytosol | - | - | -
rxn08015_c0: acyl-[acyl-carrier-protein] synthetase  (n-C14:1) | ATP + ACP + tetradecenoate → PPi + AMP + 2 H+ + Tetradecenoyl-ACP | cytosol | 6.2.1.20 | - | -
rxn08445_c0: fatty-acid-CoA thioesterase (octadecenoate) | H2O + Octadecenoyl-CoA → CoA + 2 H+ + octadecenoate | cytosol | - | - | -
rxn08443_c0: fatty-acid-CoA thioesterase (hexadecenoate) | H2O + Hexadecenoyl-CoA → CoA + 2 H+ + hexadecenoate | cytosol | - | - | -